# MicroRNAs in cancer - Dipodomys merriami (Merriam's kangaroo rat)
KEGG pathway dmer05206
Organism: Dipodomys merriami (Merriam's kangaroo rat) (Eukaryotes > Animals > Mammals > Rodents)
Genes are placed on KEGG's reference pathway by orthology. The organism may not use every step.
Only part of this genome's gene assignments is listed here.
Class: Human Diseases > Cancer: overview

## Genes
* 138811908: heme oxygenase 1 [K00510; EC 1.14.14.18]
* Hmox1 (138821951): heme oxygenase 1 [K00510; EC 1.14.14.18]
* Dnmt1 (138813827): DNA (cytosine-5)-methyltransferase 1 [K00558; EC 2.1.1.37]
* Pik3ca (138806468): phosphatidylinositol-4,5-bisphosphate 3-kinase catalytic subunit alpha/beta/delta [K00922; EC 2.7.1.153]
* Pik3cb (138816015): phosphatidylinositol-4,5-bisphosphate 3-kinase catalytic subunit alpha/beta/delta [K00922; EC 2.7.1.153]
* 138827160: phosphatidylinositol-4,5-bisphosphate 3-kinase catalytic subunit alpha/beta/delta [K00922; EC 2.7.1.153]
* Pik3cd (138838149): phosphatidylinositol-4,5-bisphosphate 3-kinase catalytic subunit alpha/beta/delta [K00922; EC 2.7.1.153]
* Pten (138825871): phosphatidylinositol-3,4,5-trisphosphate 3-phosphatase and dual-specificity protein phosphatase PTEN [K01110; EC 3.1.3.16, 3.1.3.48, 3.1.3.67]
* Plcg1 (138805170): phosphatidylinositol phospholipase C, gamma-1 [K01116; EC 3.1.4.11]
* Plau (138825915): urokinase plasminogen activator [K01348; EC 3.4.21.73]
* Gls (138809209): glutaminase [K01425; EC 3.5.1.2]
* Gls2 (138842100): glutaminase [K01425; EC 3.5.1.2]
* Apc2 (138817846): adenomatosis polyposis coli protein [K02085]
* Apc (138837357): adenomatosis polyposis coli protein [K02085]
* Cdk6 (138809680): cyclin-dependent kinase 6 [K02091; EC 2.7.11.22]
* Bcl2 (138831944): apoptosis regulator Bcl-2 [K02161]
* Casp3 (138823254): caspase 3 [K02187; EC 3.4.22.56]
* Fzd3 (138823407): frizzled 3 [K02329]
* 138821452: induced myeloid leukemia cell differentiation protein Mcl-1 homolog isoform X1 [K02539]
* 138827480: induced myeloid leukemia cell differentiation protein Mcl-1 homolog isoform X1 [K02539]
* Nfkb1 (138826947): nuclear factor NF-kappa-B p105 subunit [K02580]
* Notch1 (138822308): Notch 1 [K02599]
* Pik3r3 (138803392): phosphoinositide-3-kinase regulatory subunit alpha/beta/delta [K02649]
* Pik3r2 (138817677): phosphoinositide-3-kinase regulatory subunit alpha/beta/delta [K02649]
* Pik3r1 (138832963): phosphoinositide-3-kinase regulatory subunit alpha/beta/delta [K02649]
* Prkca (138807392): classical protein kinase C alpha type [K02677; EC 2.7.11.13]
* Hras (138813003): GTPase HRas [K02833]
* 138818570: GTPase HRas [K02833]
* Sos1 (138829216): son of sevenless [K03099]
* Sos2 (138830886): son of sevenless [K03099]
* Pdgfa (138834722): (RefSeq) platelet-derived growth factor subunit A isoform X1 [K04359]
* Egfr (138809444): epidermal growth factor receptor [K04361; EC 2.7.10.1]
* Pdgfra (138820902): platelet-derived growth factor receptor alpha [K04363; EC 2.7.10.1]
* Grb2 (138807343): growth factor receptor-bound protein 2 [K04364]
* 138824822: RAF proto-oncogene serine/threonine-protein kinase isoform X1 [K04366; EC 2.7.11.1]
* Map2k1 (138808865): mitogen-activated protein kinase kinase 1 [K04368; EC 2.7.12.2]
* Mapk1 (138808266): mitogen-activated protein kinase 1 [K04371; EC 2.7.11.24]
* 138841723: mitogen-activated protein kinase 3 [K04371; EC 2.7.11.24]
* Myc (138806005): Myc proto-oncogene protein [K04377]
* Stmn1 (138838275): stathmin 1 [K04381]
* Crkl (138808280): C-crk adapter molecule crk [K04438]
* 138834341: C-crk adapter molecule crk [K04438]
* 138810517: ribosomal protein S6 kinase alpha-5 [K04445; EC 2.7.11.1]
* Rps6ka5 (138831490): ribosomal protein S6 kinase alpha-5 [K04445; EC 2.7.11.1]
* Tp53 (138813222): (RefSeq) cellular tumor antigen p53 [K04451]
* Mapk7 (138830820): mitogen-activated protein kinase 7 [K04464; EC 2.7.11.24]
* Ep300 (138811785): histone acetyltransferase p300 [K04498; EC 2.3.1.48]
* 138814578: histone lysine acetyltransferase CREBBP [K04498; EC 2.3.1.48]
* Ccnd1 (138818680): G1/S-specific cyclin-D1 [K04503]
* Rock1 (138832094): Rho-associated protein kinase 1 [K04514; EC 2.7.11.39]
* Bmpr2 (138825002): bone morphogenetic protein receptor type-2 [K04671; EC 2.7.11.30]
* Stat3 (138830990): signal transducer and activator of transcription 3 [K04692]
* Socs1 (138814533): suppressor of cytokine signaling 1 [K04694]
* Pim1 (138828109): proto-oncogene serine/threonine-protein kinase Pim-1 [K04702; EC 2.7.11.1]
* 138821335: serine-protein kinase ATM [K04728; EC 2.7.11.1]
* 138838810: serine-protein kinase ATM-like [K04728; EC 2.7.11.1]
* Erbb2 (138831056): receptor tyrosine-protein kinase erbB-2 [K05083; EC 2.7.10.1]
* Erbb3 (138841857): receptor tyrosine-protein kinase erbB-3 [K05084; EC 2.7.10.1]
* Pdgfrb (138837498): platelet-derived growth factor receptor beta [K05089; EC 2.7.10.1]
* Fgfr3 (138826506): fibroblast growth factor receptor 3 [K05094; EC 2.7.10.1]
* Met (138809734): proto-oncogene tyrosine-protein kinase Met [K05099; EC 2.7.10.1]
* Vegfa (138828031): (RefSeq) vascular endothelial growth factor A, long form isoform X1 [K05448]
* 138815494: ephrin-A3 isoform X1 [K05462]
* 138815496: ephrin-A1-like [K05462]
* Efna2 (138817826): (RefSeq) ephrin-A2 [K05462]
* 138821445: ephrin-A1-like [K05462]
* 138821447: ephrin-A3 isoform X1 [K05462]
* Efna5 (138837341): (RefSeq) ephrin-A5 isoform X1 [K05462]
* 138809641: ATP-dependent translocase ABCB1-like isoform X1 [K05658; EC 7.6.2.2]
* 138809642: ATP-dependent translocase ABCB1 isoform X1 [K05658; EC 7.6.2.2]
* 138814506: multidrug resistance-associated protein 1-like [K05665; EC 7.6.2.3]
* 138825601: multidrug resistance-associated protein 1 isoform X1 [K05665; EC 7.6.2.3]
* 138821316: radixin [K05762]
* Rdx (138838802): radixin [K05762]
* Cdc25b (138816780): (RefSeq) M-phase inducer phosphatase 2 [K05866; EC 3.1.3.48]
* Cdc25c (138837369): (RefSeq) M-phase inducer phosphatase 3 isoform X1 [K05867; EC 3.1.3.48]
* Hdac1 (138818026): histone deacetylase 1/2 [K06067; EC 3.5.1.98]
* Hdac2 (138828676): histone deacetylase 1/2 [K06067; EC 3.5.1.98]
* Tnc (138820566): tenascin [K06252]
* Tnxb (138828212): tenascin [K06252]
* Tnr (138835821): tenascin [K06252]
* Tnn (138835824): tenascin [K06252]
* Cd44 (138833988): CD44 antigen [K06256]
* Itga5 (138816427): integrin alpha 5 [K06484]
* Itgb3 (138830854): integrin beta 3 [K06493]
* Abl1 (138822226): abelson tyrosine-protein kinase 1 [K06619; EC 2.7.10.2]
* E2f3 (138828406): transcription factor E2F3 [K06620]
* 138817585: cyclin-dependent kinase inhibitor 2A [K06621]
* 138805070: cyclin-dependent kinase inhibitor 1B [K06624]
* Cdkn1a (138828122): cyclin-dependent kinase inhibitor 1A [K06625]
* Ccne2 (138805871): G1/S-specific cyclin-E1 [K06626]
* Ccne1 (138811310): G1/S-specific cyclin-E1 [K06626]
* Mdm2 (138804123): E3 ubiquitin-protein ligase Mdm2 [K06643; EC 2.3.2.27]
* Cdc25a (138824040): (RefSeq) M-phase inducer phosphatase 1 isoform X1 [K06645; EC 3.1.3.48]
* Irs2 (138813976): insulin receptor substrate 2 [K07187]
* Mtor (138838169): serine/threonine-protein kinase mTOR [K07203; EC 2.7.11.1]
* Rptor (138833234): regulatory associated protein of mTOR [K07204]
* Ikbkb (138823137): inhibitor of nuclear factor kappa-B kinase subunit beta [K07209; EC 2.7.11.10]
* Cyp1b1 (138829207): cytochrome P450 family 1 subfamily B1 [K07410; EC 1.14.14.1]
* Cyp24a1 (138805288): vitamin D3 24-hydroxylase [K07436; EC 1.14.15.16]
* Vim (138805611): vimentin [K07606]
* Kras (138820008): GTPase KRas [K07827]
* Nras (138816569): GTPase NRas [K07828]
* Mmp16 (138805836): matrix metalloproteinase-16 (membrane-inserted) [K07996; EC 3.4.24.-]
* Ezr (138819135): ezrin [K08007]
* Ddit4 (138825885): DNA-damage-inducible transcript 4 [K08270]
* St14 (138838905): suppressor of tumorigenicity protein 14 [K08670; EC 3.4.21.109]
* Hmga2 (138837751): high mobility group AT-hook protein 2 [K09283]
* Hoxd10 (138825808): homrobox protein Hox-D10 [K09295]
* 138805114: zinc finger homeobox protein 1 [K09299]
* Zeb1 (138810873): zinc finger homeobox protein 1 [K09299]
* E2f2 (138838313): transcription factor E2F2 [K09389]
* 138807686: Ras association domain-containing protein 1 [K09850]
* Rassf1 (138815935): Ras association domain-containing protein 1 [K09850]
* Mdm4 (138841142): protein Mdm4 [K10127]
* Serpinb5 (138831553): serpin B5 [K10139]
* Ccng1 (138808008): cyclin G1 [K10145]
* Tp63 (138832222): tumor protein p63 [K10149]
* Ccnd2 (138816327): G1/S-specific cyclin-D2 [K10151]
* Tpm1 (138808939): tropomyosin 1 [K10373]
* Ube2i (138825403): ubiquitin-conjugating enzyme E2 I [K10577]
* Brca1 (138830896): (RefSeq) breast cancer type 1 susceptibility protein isoform X1 [K10605; EC 2.3.2.27]
* Hdac4 (138814669): histone deacetylase 4/5 [K11406; EC 3.5.1.98]
* Hdac5 (138830913): histone deacetylase 4/5 [K11406; EC 3.5.1.98]
* Ezh2 (138809900): [histone H3]-lysine27 N-trimethyltransferase EZH2 [K11430; EC 2.1.1.356]
* Bmi1 (138805631): polycomb group RING finger protein 4 [K11459]
* Dicer1 (138810475): endoribonuclease Dicer [K11592; EC 3.1.26.-]
* 138833098: endoribonuclease Dicer [K11592; EC 3.1.26.-]
* Ptgs2 (138835734): prostaglandin-endoperoxide synthase 2 [K11987; EC 1.14.99.1]
* Trim71 (138817159): tripartite motif-containing protein 71 [K12035; EC 2.3.2.27]
* Marcks (138828675): myristoylated alanine-rich C-kinase substrate [K12561]
* Hnrnpk (138836869): heterogeneous nuclear ribonucleoprotein K [K12886]
* Tgfb2 (138841041): (RefSeq) transforming growth factor beta-2 proprotein isoform X1 [K13376]
* Slc7a1 (138814130): (RefSeq) high affinity cationic amino acid transporter 1 [K13863]
* Bak1 (138828159): (RefSeq) bcl-2 homologous antagonist/killer [K14021]
* Slc45a3 (138841124): (RefSeq) solute carrier family 45 member 3 [K15379]
* Irs1 (138822931): insulin receptor substrate 1 [K16172]
* Bcl2l11 (138821216): Bcl-2-like protein 11 [K16341]
* Thbs1 (138816188): thrombospondin 1 [K16857]
* Pdcd4 (138803873): programmed cell death protein 4 [K16865]
* Timp3 (138821952): metalloproteinase inhibitor 3 [K16866]
* Spry2 (138814031): protein sprouty homolog 2 [K17383]
* Pdgfb (138811756): (RefSeq) platelet-derived growth factor subunit B [K17386]
* Kif23 (138841953): kinesin family member 23 [K17387]
* Dnmt3a (138829098): DNA (cytosine-5)-methyltransferase 3 [K17398; EC 2.1.1.37]
* Zfpm2 (138805935): zinc finger protein ZFPM2 [K17442]
* E2f1 (138817322): transcription factor E2F1 [K17454]
* Reck (138818702): reversion-inducing-cysteine-rich protein with kazal motifs [K17461]
* Prkce (138829250): novel protein kinase C epsilon type [K18050; EC 2.7.11.13]
* Prkcb (138815053): classical protein kinase C beta type [K19662; EC 2.7.11.13]
* Prkcg (138812658): classical protein kinase C gamma type [K19663; EC 2.7.11.13]
* Notch2 (138817146): Notch 2 [K20994]
* Notch4 (138828197): Notch 4 [K20996]
* Fscn1 (138834777): fascin 1 [K23551]
* Zeb2 (138828015): zinc finger homeobox protein 2 [K23560]
